# Protein homeostasis > ubiquitin-proteasome system > ubiquitin-fold protein conjugation > HECT E3 ubiquitin ligase activities > E3 ubiquitin ligase *(UPL3)

Organism: Solanum tuberosum
Source: MapMan bin assignment (Mercator4 v7, UniTato)

Genes assigned to this bin (4):
PGSC0003DMG401011946, Soltu.DM.01G051070, Soltu.DM.09G006510, Soltu.DM.10G017520

Identifier: 19.2.2.9.2
Parent bin: Protein homeostasis > ubiquitin-proteasome system > ubiquitin-fold protein conjugation > HECT E3 ubiquitin ligase activities
